Regulon: Araip.3KN0A targets
Species: Arachis ipaensis
Database: PlantRegMap
Method: promoter motif matches that lie in conserved elements or pass the FunTFBS conservation filter

Targets with a functional binding site (FunTFBS) (46):
Araip.05VR1, Araip.0Q8IW, Araip.1J5J5, Araip.2404G, Araip.279B9, Araip.27Q72, Araip.3B0US, Araip.647BE, Araip.6XC58, Araip.849ER, Araip.8YU29, Araip.AS3YV, Araip.B0RQS, Araip.B2XDX, Araip.BL33W, Araip.C7WTW, Araip.EXU6F, Araip.F5HRN, Araip.F8ZTU, Araip.FS8SK, Araip.GK0QP, Araip.GM32M, Araip.GVK2U, Araip.H1Q4T, Araip.H5GIN,
Araip.HH13B, Araip.HWD4L, Araip.J0WZR, Araip.J1GQC, Araip.J3WHP, Araip.KJX0A, Araip.L2VNX, Araip.L8K4F, Araip.LFA21, Araip.P7YCF, Araip.PU5EV, Araip.S0JW5, Araip.SBH16, Araip.T0HC2, Araip.U2CTD, Araip.VB92I, Araip.VGJ9R, Araip.Y4DBT, Araip.Y5NDQ, Araip.ZH60G, Araip.ZKH0K

Targets with a motif in a conserved element (332):
Araip.KQ8VJ, Araip.UJ9HX, Araip.PF7TX, Araip.5MH5W, Araip.7D6EJ, Araip.E15FG, Araip.MT86A, Araip.EF3DD, Araip.TCC2K, Araip.YT0BK, Araip.46Y3T, Araip.S3Z4R, Araip.C0T71, Araip.BL7Z5, Araip.V6V8W, Araip.BUW0U, Araip.2E5U0, Araip.Y0PMH, Araip.5ZD2Y, Araip.B8XKG, Araip.5NU5L, Araip.S8WH0, Araip.UV9X7, Araip.C4BMV, Araip.1SE6K,
Araip.5L0K7, Araip.VG2TJ, Araip.FVL5K, Araip.WT55S, Araip.Y5S4G, Araip.B72DY, Araip.WY630, Araip.4C9AQ, Araip.R9LWW, Araip.TG4Z7, Araip.2YP2G, Araip.B5RUJ, Araip.W9X92, Araip.M2R4N, Araip.89FXQ, Araip.DE4JR, Araip.XA6QM, Araip.EN5D0, Araip.C34BD, Araip.A1GKY, Araip.XE2LQ, Araip.89ZIQ, Araip.WD45U, Araip.BMG4F, Araip.N5K6I,
Araip.9K787, Araip.Q9BA1, Araip.14Z5H, Araip.W7597, Araip.PI28L, Araip.5TV82, Araip.KVV1P, Araip.EZ87E, Araip.N6BQZ, Araip.Z54HF, Araip.Y8JCL, Araip.Z8WL1, Araip.H68NF, Araip.DAC9M, Araip.V4DDW, Araip.T7FES, Araip.7M6VI, Araip.A5C77, Araip.8HR8W, Araip.R3DDT, Araip.P2Y0N, Araip.5Q6DZ, Araip.VHQ6E, Araip.D3BJQ, Araip.S73ZI,
Araip.Q73M6, Araip.VE3GE, Araip.Y6QH4, Araip.46A6Q, Araip.RQ8XW, Araip.62CH4, Araip.5C4KN, Araip.B594V, Araip.JS32F, Araip.05CR0, Araip.1H1H0, Araip.TYL9N, Araip.CK7HQ, Araip.IC9FD, Araip.48K15, Araip.HY0QZ, Araip.5CL0B, Araip.0S3BV, Araip.V7KNI, Araip.L3XXB, Araip.Q6VLJ, Araip.XT3NR, Araip.N7X0P, Araip.G34L5, Araip.V9I9U,
Araip.R0L1R, Araip.P1WT2, Araip.A3V01, Araip.ZG2VU, Araip.2D3N5, Araip.QQ87E, Araip.DC4LL, Araip.LR8SY, Araip.KB3SB, Araip.669KS, Araip.R1ZXJ, Araip.UTF6M, Araip.4X7SR, Araip.WSG93, Araip.K37W3, Araip.34GI7, Araip.4UA5D, Araip.6M41J, Araip.QV2XR, Araip.E184W, Araip.7C4DD, Araip.FI5UZ, Araip.NBA03, Araip.QU1CY, Araip.M9H9S,
Araip.XKX6Z, Araip.0W448, Araip.6NM80, Araip.WJL14, Araip.GVP17, Araip.RD9MC, Araip.QN4MB, Araip.NS4X8, Araip.E2PG2, Araip.1R8Y6, Araip.XWR4N, Araip.SH3RA, Araip.LE6XA, Araip.I2X2E, Araip.LG925, Araip.X2670, Araip.6K2AJ, Araip.NV83U, Araip.DR3UJ, Araip.T3ML8, Araip.IB657, Araip.LL8C3, Araip.CV2PU, Araip.FC81I, Araip.C0GMB,
Araip.U7MDV, Araip.W6736, Araip.9K4BS, Araip.KBK7S, Araip.227GZ, Araip.G2PMM, Araip.4NS5K, Araip.CCM9G, Araip.32WN1, Araip.96DV6, Araip.G0G46, Araip.FIS9B, Araip.872NE, Araip.UF354, Araip.S0PAC, Araip.3P2H0, Araip.K88FU, Araip.J4RXP, Araip.0178A, Araip.85RU7, Araip.74I45, Araip.J0Y2H, Araip.3UC9S, Araip.P3SU7, Araip.AMR4L,
Araip.P048V, Araip.PUB53, Araip.72X39, Araip.U1PZU, Araip.XE9VH, Araip.D1CR7, Araip.4JF3X, Araip.VU0GQ, Araip.BP6MA, Araip.W3TWU, Araip.TI2C9, Araip.52ZQB, Araip.MT4QW, Araip.353DW, Araip.B9S1X, Araip.GV8P6, Araip.1ML5W, Araip.1U8TI, Araip.B1U9G, Araip.RV92P, Araip.87DC8, Araip.09B71, Araip.V12TA, Araip.RXW6M, Araip.26B5V,
Araip.VH9FH, Araip.I6CDI, Araip.RK9DU, Araip.C69IZ, Araip.FW0V7, Araip.A7ZZK, Araip.Y5B3K, Araip.Y6K7H, Araip.DYV42, Araip.3Y3FX, Araip.Z789E, Araip.M16D8, Araip.A9R22, Araip.FG09W, Araip.U8LVY, Araip.I3ZKC, Araip.E6W9M, Araip.EZI9U, Araip.NW2X4, Araip.BZ8SM, Araip.AUQ13, Araip.0T8DC, Araip.Z7THM, Araip.KJS5P, Araip.YLE89,
Araip.4UX45, Araip.W7X5A, Araip.UZ67R, Araip.1S689, Araip.RWR8N, Araip.V6LCQ, Araip.5G0TZ, Araip.KG3H5, Araip.A34IS, Araip.K7J0E, Araip.91YNI, Araip.3Y5DK, Araip.XX37D, Araip.KWS0H, Araip.V97XN, Araip.RB0FW, Araip.Z0YIE, Araip.GD3PG, Araip.JRZ09, Araip.RS9ZU, Araip.4M085, Araip.6MZ14, Araip.ZVU0C, Araip.VYF9M, Araip.Y4KKU,
Araip.F4F1R, Araip.N8DDP, Araip.Q523R, Araip.S7PUT, Araip.X7Z10, Araip.Z5SSJ, Araip.EN37W, Araip.Y8NM3, Araip.X5VKC, Araip.P7G4I, Araip.5DK4S, Araip.6ZJ3N, Araip.035HF, Araip.7Y47H, Araip.QS5NG, Araip.PFC1R, Araip.KV5EI, Araip.1F9FC, Araip.96IPE, Araip.S4KNL, Araip.3W1KE, Araip.M7FAH, Araip.Y03PJ, Araip.SPH3C, Araip.S5XMZ,
Araip.PL5HS, Araip.MFA9A, Araip.86AI0, Araip.6V57K, Araip.Z9VMD, Araip.2G27W, Araip.R8PMN, Araip.FW2CL, Araip.TQ5RK, Araip.DV61U, Araip.50WA1, Araip.L2ZJ9, Araip.9J95X, Araip.91947, Araip.ZS0IN, Araip.B598Z, Araip.360L9, Araip.TT17R, Araip.N6QX9, Araip.G3KVX, Araip.YJ4K8, Araip.6FG7P, Araip.D16QR, Araip.PI3PE, Araip.56WMB,
Araip.H4QT2, Araip.9S7LJ, Araip.6AC3Q, Araip.0431E, Araip.L7HKB, Araip.NTR9K, Araip.6347S, Araip.369LH, Araip.KTL6D, Araip.VYA9Q, Araip.F49MZ, Araip.P8ABP, Araip.9K0LI, Araip.2A5BK, Araip.XKG1J, Araip.G0BSA, Araip.A0YGN, Araip.ICE1V, Araip.LDK96, Araip.1A5BM, Araip.V2HWW, Araip.PX4H5, Araip.S9JTB, Araip.IU5QT, Araip.G7F8Y,
Araip.NTF4Q, Araip.XW35H, Araip.ZEW2Y, Araip.65II6, Araip.P8RT6, Araip.9K299, Araip.NT1DR
